Chlorella Ohadii GEM (fayazsoleymani/c_ohadii_GEM): D-myo-inositol (1,4,5)-trisphosphate degradation
Organism: Chlorella ohadii
3 reactions and 4 genes.
The model file names no subsystems; reactions are grouped by the subsystem or pathway that their identifiers have in BiGG, VMH, KEGG or MetaCyc, so a group may be only a fragment of its pathway.

reaction | equation | compartment | EC | gene rule | PMID
RXN-12293: but-1-en-3-one reductase | but-3-en-2-one [cytoplasm] + NADPH [cytoplasm] + H+ [cytoplasm] + 1.81338e-05 prot_KAI7842175.1 [0] -> butan-2-one [cytoplasm] + NADP+ [cytoplasm] | several | - | KAI7838618.1 | -
SPHINGOSINE-N-ACYLTRANSFERASE-RXN: acyl-CoA:sphingosine N-acyltransferase | ACYL-COA [endoplasmicReticulum] + Sphingoids [endoplasmicReticulum] + 5.62045e-05 prot_KAI7840589.1 [0] -> H+ [endoplasmicReticulum] + CoA [endoplasmicReticulum] + Ceramides [endoplasmicReticulum] | several | 2.3.1.24 | KAI7844373.1 | -
arm_2.3.1.67-RXN: 2.3.1.67-RXN | 1-Alkyl-sn-glycero-3-phosphocholines [endoplasmicReticulum] + acetyl-CoA [endoplasmicReticulum] -> pmet_2.3.1.67-RXN [0] | several | 2.3.1.67 | KAI7837279.1 or KAI7842578.1 | -